Pathway: RNA degradation - Bifidobacterium scardovii
KEGG pathway bsca03018
Organism: Bifidobacterium scardovii (Prokaryotes > Bacteria > Actinomycetota > Bifidobacterium)
Genes are placed on KEGG's reference pathway by orthology. The organism may not use every step.
Class: Genetic Information Processing > Folding, sorting and degradation

Genes
- BBSC_0363: ribonuclease G [K08300; EC 3.1.26.12]
- BBSC_1435: enolase [K01689; EC 4.2.1.11]
- BBSC_0442: polynucleotide phosphorylase/polyadenylase [K00962; EC 2.7.7.8]
- BBSC_0713: DNA helicase RecQ [K03654; EC 5.6.2.4]
- BBSC_0294: transcription termination factor Rho [K03628]
- BBSC_2048: conserved hypothetical protein [K12574; EC 3.1.-.-]
- BBSC_2472: chaperone protein DnaK [K04043]
- BBSC_0997: chaperonin GroEL [K04077; EC 5.6.1.7]
- BBSC_2347: polyphosphate kinase [K00937; EC 2.7.4.1]
- BBSC_2560: putative RNA nucleotidyltransferase [K00970; EC 2.7.7.19]
